Organism: Alkalispirillum mobile. Proteins placed by automatic annotation (unreviewed entries).

Sub-pathway: IMP from 5-formamido-1-(5-phospho-D-ribosyl)imidazole-4-carboxamide
Step 1 of 1: IMP cyclohydrolase (EC 3.5.4.10); phosphoribosylaminoimidazolecarboxamide formyltransferase (EC 2.1.2.3). Genes: purH (DFR31_1052, A0A498C9U2)
  IMP + H2O = 5-formamido-1-(5-phospho-D-ribosyl)imidazole-4-carboxamide [RHEA:18445]
  (6R)-10-formyltetrahydrofolate + 5-amino-1-(5-phospho-beta-D-ribosyl)imidazole-4-carboxamide = 5-formamido-1-(5-phospho-D-ribosyl)imidazole-4-carboxamide + (6S)-5,6,7,8-tetrahydrofolate [RHEA:22192]

Sub-pathway: N(1)-(5-phospho-D-ribosyl)glycinamide from 5-phospho-alpha-D-ribose 1-diphosphate
Step 1 of 2: amidophosphoribosyltransferase (EC 2.4.2.14). Genes: purF (DFR31_0100, A0A498CB24)
  5-phospho-beta-D-ribosylamine + L-glutamate + diphosphate = 5-phospho-alpha-D-ribose 1-diphosphate + L-glutamine + H2O [RHEA:14905]
Step 2 of 2: phosphoribosylamine--glycine ligase (EC 6.3.4.13). Genes: purD (DFR31_1051, A0A498C5P5)
  5-phospho-beta-D-ribosylamine + glycine + ATP = N(1)-(5-phospho-beta-D-ribosyl)glycinamide + ADP + phosphate + H(+) [RHEA:17453]

Sub-pathway: N(2)-formyl-N(1)-(5-phospho-D-ribosyl)glycinamide from N(1)-(5-phospho-D-ribosyl)glycinamide (10-formyl THF route)
Step 1 of 1: phosphoribosylglycinamide formyltransferase 1 (EC 2.1.2.2). Genes: purN (DFR31_1161, A0A498C826)
  N(1)-(5-phospho-beta-D-ribosyl)glycinamide + (6R)-10-formyltetrahydrofolate = N(2)-formyl-N(1)-(5-phospho-beta-D-ribosyl)glycinamide + (6S)-5,6,7,8-tetrahydrofolate + H(+) [RHEA:15053]

Sub-pathway: 5-amino-1-(5-phospho-D-ribosyl)imidazole from N(2)-formyl-N(1)-(5-phospho-D-ribosyl)glycinamide
Step 1 of 2: phosphoribosylformylglycinamidine synthase (EC 6.3.5.3). Genes: purL (DFR31_2138, A0A498BZR8)
  N(2)-formyl-N(1)-(5-phospho-beta-D-ribosyl)glycinamide + L-glutamine + ATP + H2O = 2-formamido-N(1)-(5-O-phospho-beta-D-ribosyl)acetamidine + L-glutamate + ADP + phosphate + H(+) [RHEA:17129]
Step 2 of 2: phosphoribosylformylglycinamidine cyclo-ligase (EC 6.3.3.1). Genes: purM (DFR31_1160, A0A498CFX8)
  2-formamido-N(1)-(5-O-phospho-beta-D-ribosyl)acetamidine + ATP = 5-amino-1-(5-phospho-beta-D-ribosyl)imidazole + ADP + phosphate + H(+) [RHEA:23032]

Sub-pathway: 5-amino-1-(5-phospho-D-ribosyl)imidazole-4-carboxylate from 5-amino-1-(5-phospho-D-ribosyl)imidazole (N5-CAIR route)
Step 1 of 2: 5-(carboxyamino)imidazole ribonucleotide synthase (EC 6.3.4.18). Genes: purK (DFR31_2724, A0A498BTK9)
  5-amino-1-(5-phospho-beta-D-ribosyl)imidazole + hydrogencarbonate + ATP = 5-carboxyamino-1-(5-phospho-D-ribosyl)imidazole + ADP + phosphate + 2 H(+) [RHEA:19317]
Step 2 of 2: 5-(carboxyamino)imidazole ribonucleotide mutase (EC 5.4.99.18). Genes: purE (DFR31_2725, A0A498C039)
  5-carboxyamino-1-(5-phospho-D-ribosyl)imidazole + H(+) = 5-amino-1-(5-phospho-D-ribosyl)imidazole-4-carboxylate [RHEA:13193]

Sub-pathway: 5-amino-1-(5-phospho-D-ribosyl)imidazole-4-carboxamide from 5-amino-1-(5-phospho-D-ribosyl)imidazole-4-carboxylate
Step 1 of 2: phosphoribosylaminoimidazolesuccinocarboxamide synthase (EC 6.3.2.6). Genes: purC (DFR31_2746, A0A498C058)
  5-amino-1-(5-phospho-D-ribosyl)imidazole-4-carboxylate + L-aspartate + ATP = (2S)-2-[5-amino-1-(5-phospho-beta-D-ribosyl)imidazole-4-carboxamido]succinate + ADP + phosphate + 2 H(+) [RHEA:22628]
Step 2 of 2: adenylosuccinate lyase (EC 4.3.2.2). Genes: DFR31_0217 (A0A498C2Q6)
  (2S)-2-[5-amino-1-(5-phospho-beta-D-ribosyl)imidazole-4-carboxamido]succinate = 5-amino-1-(5-phospho-beta-D-ribosyl)imidazole-4-carboxamide + fumarate [RHEA:23920]
  N(6)-(1,2-dicarboxyethyl)-AMP = fumarate + AMP [RHEA:16853]

Sub-pathway: formate from 10-formyl-5,6,7,8-tetrahydrofolate
Step 1 of 1: formyltetrahydrofolate deformylase (EC 3.5.1.10). Genes: purU (DFR31_2496, A0A498BVA0)
  (6R)-10-formyltetrahydrofolate + H2O = (6S)-5,6,7,8-tetrahydrofolate + formate + H(+) [RHEA:19833]

Pathway: IMP biosynthesis via de novo pathway (purine metabolism) in Alkalispirillum mobile.
